Ubiquinone and other terpenoid-quinone biosynthesis - Shewanella eurypsychrophilus
KEGG pathway seur00130
Organism: Shewanella eurypsychrophilus (Prokaryotes > Bacteria > other Gammaproteobacteria > Shewanella)
The steps and any description are KEGG's general ones. This genome's genes are matched to them by orthology.
Class: Metabolism > Metabolism of cofactors and vitamins

Ubiquinone (UQ), also called coenzyme Q, and plastoquinone (PQ) are electron carriers in oxidative phosphorylation and photosynthesis, respectively. The quinoid nucleus of ubiquinone is derived from the shikimate pathway; 4-hydroxybenzoate is directly formed from chorismate in bacteria, while it can be formed from either chorismate or tyrosine in yeast. The following biosynthesis of terpenoid moiety involves reactions of prenylation, decarboxylation, and three hydroxylations alternating with three methylations. The order of these reactions are somewhat different between bacteria and yeast. Phylloquinone (vitamin K1), menaquinone (vitamin K2), and tocopherol (vitamin E) are fat-soluble vitamins. Phylloquinone is a compound present in all photosynthetic plants serving as a cofactor for photosystem I-mediated electron transport. Menaquinone is an obligatory component of the electron-transfer pathway in bacteria.

## Menaquinone biosynthesis, chorismate (+ polyprenyl-PP) => menaquinol (module M00116, complete in this genome)
Step 1: Chorismate <=> Isochorismate (R01717, EC 5.4.4.2). Catalysed by menaquinone-specific isochorismate synthase: FM038_000695.
Step 2: Isochorismate => 2-Succinyl-5-enolpyruvyl-6-hydroxy-3-cyclohexene-1-carboxylate. Isochorismate + 2-Oxoglutarate <=> 2-Succinyl-5-enolpyruvyl-6-hydroxy-3-cyclohexene-1-carboxylate + CO2 (R08165, EC 2.2.1.9). Catalysed by 2-succinyl-5-enolpyruvyl-6-hydroxy-3-cyclohexene-1-carboxylate synthase: menD (FM038_001255).
Step 3: 2-Succinyl-5-enolpyruvyl-6-hydroxy-3-cyclohexene-1-carboxylate => (1R,6R)-6-Hydroxy-2-succinylcyclohexa-2,4-diene-1-carboxylate. 2-Succinyl-5-enolpyruvyl-6-hydroxy-3-cyclohexene-1-carboxylate <=> (1R,6R)-6-Hydroxy-2-succinylcyclohexa-2,4-diene-1-carboxylate + Pyruvate (R08166, EC 4.2.99.20). Catalysed by 2-succinyl-6-hydroxy-2,4-cyclohexadiene-1-carboxylate synthase: menH (FM038_001250).
Step 4: (1R,6R)-6-Hydroxy-2-succinylcyclohexa-2,4-diene-1-carboxylate => 2-Succinylbenzoate. 2-Succinylbenzoate + H2O <=> (1R,6R)-6-Hydroxy-2-succinylcyclohexa-2,4-diene-1-carboxylate (R04031, EC 4.2.1.113). Catalysed by o-succinylbenzoate synthase: menC (FM038_001245).
Step 5: 2-Succinylbenzoate => 2-Succinylbenzoyl-CoA. ATP + 2-Succinylbenzoate + CoA <=> AMP + Diphosphate + 2-Succinylbenzoyl-CoA (R04030, EC 6.2.1.26). Catalysed by o-succinylbenzoate---CoA ligase: menE (FM038_001240).
Step 6: 2-Succinylbenzoyl-CoA <=> 1,4-Dihydroxy-2-naphthoyl-CoA. 2-Succinylbenzoyl-CoA <=> 1,4-Dihydroxy-2-naphthoyl-CoA + H2O (R07263, EC 4.1.3.36). Catalysed by naphthoate synthase: FM038_025000.
Step 7: 1,4-Dihydroxy-2-naphthoyl-CoA => 1,4-Dihydroxy-2-naphthoate. 1,4-Dihydroxy-2-naphthoyl-CoA + H2O <=> 1,4-Dihydroxy-2-naphthoate + CoA (R07262, EC 3.1.2.28). Catalysed by 1,4-dihydroxy-2-naphthoyl-CoA hydrolase: FM038_003695.
Step 8: 1,4-Dihydroxy-2-naphthoate + all-trans-Polyprenyl diphosphate => Demethylmenaquinol. all-trans-Polyprenyl diphosphate + 1,4-Dihydroxy-2-naphthoate <=> Demethylmenaquinol + Diphosphate + CO2 (R10757, EC 2.5.1.74). Catalysed by 1,4-dihydroxy-2-naphthoate polyprenyltransferase: FM038_006855.
Step 9: Demethylmenaquinol => Menaquinol. Demethylmenaquinol + S-Adenosyl-L-methionine <=> Menaquinol + S-Adenosyl-L-homocysteine (R09736, EC 2.1.1.163). Catalysed by demethylmenaquinone methyltransferase / 2-methoxy-6-polyprenyl-1,4-benzoquinol methylase: ubiE (FM038_002675).

## Ubiquinone biosynthesis, prokaryotes, chorismate (+ polyprenyl-PP) => ubiquinol (module M00117, complete in this genome)
Step 1: Chorismate <=> 4-Hydroxybenzoate. 4-Hydroxybenzoate + Pyruvate <=> Chorismate (R01302, EC 4.1.3.40). Catalysed by chorismate lyase: FM038_024705.
Step 2: 4-Hydroxybenzoate + all-trans-Polyprenyl diphosphate => 4-Hydroxy-3-polyprenylbenzoate. all-trans-Polyprenyl diphosphate + 4-Hydroxybenzoate <=> 4-Hydroxy-3-polyprenylbenzoate + Diphosphate (R05000, EC 2.5.1.39). Catalysed by 4-hydroxybenzoate polyprenyltransferase: ubiA (FM038_002185).
Step 3: 4-Hydroxy-3-polyprenylbenzoate => 2-Polyprenylphenol. 2-Polyprenylphenol + CO2 <=> 4-Hydroxy-3-polyprenylbenzoate (R04985, EC 4.1.1.98). Catalysed by 4-hydroxy-3-polyprenylbenzoate decarboxylase: ubiD (FM038_022765); flavin prenyltransferase: FM038_003830.
Step 4: 2-Polyprenylphenol => 2-Polyprenyl-6-hydroxyphenol. 2-Polyprenylphenol + NADPH + H+ + Oxygen <=> 2-Polyprenyl-6-hydroxyphenol + NADP+ + H2O (R08768, EC 1.14.13.240). Catalysed by 2-polyprenylphenol 6-hydroxylase: FM038_019875.
Step 5: 2-Polyprenyl-6-hydroxyphenol => 2-Polyprenyl-6-methoxyphenol. 2-Polyprenyl-6-hydroxyphenol + S-Adenosyl-L-methionine <=> 2-Polyprenyl-6-methoxyphenol + S-Adenosyl-L-homocysteine (R08769, EC 2.1.1.222). Catalysed by 2-polyprenyl-6-hydroxyphenyl methylase / 3-demethylubiquinone-9 3-methyltransferase: ubiG (FM038_012535).
Step 6: 2-Polyprenyl-6-methoxyphenol => 2-Methoxy-6-all-trans-polyprenyl-1,4-benzoquinol. 2-Polyprenyl-6-methoxyphenol + Oxygen <=> 2-Methoxy-6-all-trans-polyprenyl-1,4-benzoquinol + H2O (R12658, EC 1.14.13.-). Catalysed by 2-octaprenyl-6-methoxyphenol hydroxylase: ubiH (FM038_019880).
Step 7: 2-Methoxy-6-all-trans-polyprenyl-1,4-benzoquinol => 5-Methoxy-2-methyl-3-(all-trans-polyprenyl)benzene-1,4-diol. S-Adenosyl-L-methionine + 2-Methoxy-6-all-trans-polyprenyl-1,4-benzoquinol <=> S-Adenosyl-L-homocysteine + 5-Methoxy-2-methyl-3-(all-trans-polyprenyl)benzene-1,4-diol (R09737, EC 2.1.1.201). Catalysed by demethylmenaquinone methyltransferase / 2-methoxy-6-polyprenyl-1,4-benzoquinol methylase: ubiE.
Step 8: 5-Methoxy-2-methyl-3-(all-trans-polyprenyl)benzene-1,4-diol => 3-Demethylubiquinol. 5-Methoxy-2-methyl-3-(all-trans-polyprenyl)benzene-1,4-diol + Reduced acceptor + Oxygen <=> 3-Demethylubiquinol + Acceptor + H2O (R12067, EC 1.14.99.60). Catalysed by 3-demethoxyubiquinol 3-hydroxylase: FM038_018890.
Step 9: 3-Demethylubiquinol => Ubiquinol. S-Adenosyl-L-methionine + 3-Demethylubiquinol <=> S-Adenosyl-L-homocysteine + Ubiquinol (R12657, EC 2.1.1.64). Catalysed by 2-polyprenyl-6-hydroxyphenyl methylase / 3-demethylubiquinone-9 3-methyltransferase: ubiG.

## Ubiquinone biosynthesis, O2-independent, prokaryotes, chorismate (+ polyprenyl-PP) => ubiquinol (module M00989, complete in this genome)
Step 1: Chorismate <=> 4-Hydroxybenzoate. Reaction R01302 (FM038_024705), as in step 1 of module M00117.
Step 2: 4-Hydroxybenzoate + all-trans-Polyprenyl diphosphate => 4-Hydroxy-3-polyprenylbenzoate. Reaction R05000 (ubiA), as in step 2 of module M00117.
Step 3: 4-Hydroxy-3-polyprenylbenzoate => 2-Polyprenylphenol. Reaction R04985 (ubiD, FM038_003830), as in step 3 of module M00117.
Step 4: 2-Polyprenylphenol => 2-Polyprenyl-6-hydroxyphenol. 2-Polyprenylphenol + Prephenate + Acceptor <=> 2-Polyprenyl-6-hydroxyphenol + Phenylpyruvate + CO2 + Reduced acceptor (R13439, EC 1.97.1.15). Catalysed by 2-(all-trans-polyprenyl)phenol 6-hydroxylase (prephenate) UbiU: FM038_018290; 2-(all-trans-polyprenyl)phenol 6-hydroxylase (prephenate) UbiV: FM038_018295.
Step 5: 2-Polyprenyl-6-hydroxyphenol => 2-Polyprenyl-6-methoxyphenol. Reaction R08769 (ubiG), as in step 5 of module M00117.
Step 6: 2-Polyprenyl-6-methoxyphenol => 2-Methoxy-6-all-trans-polyprenyl-1,4-benzoquinol. 2-Polyprenyl-6-methoxyphenol + Prephenate + Acceptor <=> 2-Methoxy-6-all-trans-polyprenyl-1,4-benzoquinol + Phenylpyruvate + CO2 + Reduced acceptor (R13440, EC 1.97.1.15). Catalysed by 2-(all-trans-polyprenyl)phenol 6-hydroxylase (prephenate) UbiU: FM038_018290; 2-(all-trans-polyprenyl)phenol 6-hydroxylase (prephenate) UbiV: FM038_018295.
Step 7: 2-Methoxy-6-all-trans-polyprenyl-1,4-benzoquinol => 5-Methoxy-2-methyl-3-(all-trans-polyprenyl)benzene-1,4-diol. Reaction R09737 (ubiE), as in step 7 of module M00117.
Step 8: 5-Methoxy-2-methyl-3-(all-trans-polyprenyl)benzene-1,4-diol => 3-Demethylubiquinol. 5-Methoxy-2-methyl-3-(all-trans-polyprenyl)benzene-1,4-diol + Prephenate + Acceptor <=> 3-Demethylubiquinol + Phenylpyruvate + CO2 + Reduced acceptor (R13441, EC 1.97.1.15). Catalysed by 2-(all-trans-polyprenyl)phenol 6-hydroxylase (prephenate) UbiU: FM038_018290; 2-(all-trans-polyprenyl)phenol 6-hydroxylase (prephenate) UbiV: FM038_018295.
Step 9: 3-Demethylubiquinol => Ubiquinol. Reaction R12657 (ubiG), as in step 9 of module M00117.

## Further reactions
- Links 2-Polyprenyl-3-methyl-6-methoxy-1,4-benzoquinone and 2-Polyprenyl-3-methyl-5-hydroxy-6-methoxy-1,4-benzoquinone. 2-Polyprenyl-3-methyl-6-methoxy-1,4-benzoquinone + Reduced acceptor + Oxygen <=> 2-Polyprenyl-3-methyl-5-hydroxy-6-methoxy-1,4-benzoquinone + Acceptor + H2O (R08775, EC 1.14.13.-). Catalysed by 3-demethoxyubiquinol 3-hydroxylase: FM038_018890.
- 3-(4-Hydroxyphenyl)pyruvate => Homogentisate. 3-(4-Hydroxyphenyl)pyruvate + Oxygen <=> Homogentisate + CO2 (R02521, EC 1.13.11.27). Catalysed by 4-hydroxyphenylpyruvate dioxygenase: hppD (FM038_009790).
- 2-Polyprenyl-6-methoxyphenol + Oxygen <=> 2-Polyprenyl-6-methoxy-1,4-benzoquinone + H2O (R08773, EC 1.14.13.-). Catalysed by 2-octaprenyl-6-methoxyphenol hydroxylase: ubiH.
- 2-Polyprenyl-6-methoxy-1,4-benzoquinone + S-Adenosyl-L-methionine <=> 2-Polyprenyl-3-methyl-6-methoxy-1,4-benzoquinone + S-Adenosyl-L-homocysteine (R08774). Catalysed by demethylmenaquinone methyltransferase / 2-methoxy-6-polyprenyl-1,4-benzoquinol methylase: ubiE.

## Other genes on the map
- FM038_018285: SCP2 sterol-binding domain-containing protein [K24843]

## Modules complete in this genome
- Menaquinone biosynthesis, chorismate (+ polyprenyl-PP) => menaquinol (M00116)
- Ubiquinone biosynthesis, prokaryotes, chorismate (+ polyprenyl-PP) => ubiquinol (M00117)
- Ubiquinone biosynthesis, O2-independent, prokaryotes, chorismate (+ polyprenyl-PP) => ubiquinol (M00989)
